Butanoate metabolism - Clostridium autoethanogenum
KEGG pathway cah00650
Organism: Clostridium autoethanogenum (Prokaryotes > Bacteria > Clostridia > Clostridium)
The steps and any description are KEGG's general ones. This genome's genes are matched to them by orthology.
Class: Metabolism > Carbohydrate metabolism

Reactions:
  Acetyl-CoA <=> Acetoacetyl-CoA. 2 Acetyl-CoA <=> CoA + Acetoacetyl-CoA (R00238, EC 2.3.1.9). Catalysed by acetyl-CoA C-acetyltransferase: CAETHG_0427.
  4-Aminobutanoate <=> Succinate semialdehyde. 4-Aminobutanoate + 2-Oxoglutarate <=> Succinate semialdehyde + L-Glutamate (R01648, EC 2.6.1.19). Catalysed by 4-aminobutyrate aminotransferase / (S)-3-amino-2-methylpropionate transaminase / 5-aminovalerate transaminase: CAETHG_0129.
  Acetone <=> Propan-2-ol. Acetone + NADPH + H+ <=> Propan-2-ol + NADP+ (R01550, EC 1.1.1.80). Catalysed by isopropanol dehydrogenase (NADP+): CAETHG_0553.
  Succinate <=> Fumarate. Quinone + Succinate <=> Hydroquinone + Fumarate (R02164, EC 1.3.5.1). Catalysed by succinate dehydrogenase flavoprotein subunit: CAETHG_0342.
  Pyruvate => (S)-2-Acetolactate. (S)-2-Acetolactate + CO2 <=> 2 Pyruvate (R00226, EC 2.2.1.6). Catalysed by acetolactate synthase I/II/III large subunit: CAETHG_1740, ilvB (CAETHG_0406), ilvB (CAETHG_0124); acetolactate synthase I/III small subunit: ilvN (CAETHG_0125).
  (S)-2-Acetolactate => (R)-Acetoin. (S)-2-Acetolactate <=> (R)-Acetoin + CO2 (R02948, EC 4.1.1.5). Catalysed by acetolactate decarboxylase: budA (CAETHG_2932).
  (R)-Acetoin <=> (R,R)-Butane-2,3-diol. (R,R)-Butane-2,3-diol + NAD+ <=> (R)-Acetoin + NADH + H+ (R02946, EC 1.1.1.4). Catalysed by (R,R)-butanediol dehydrogenase / meso-butanediol dehydrogenase / diacetyl reductase: CAETHG_0385, CAETHG_0650, CAETHG_0653.
  Diacetyl => (R)-Acetoin. (R)-Acetoin + NAD+ <=> Diacetyl + NADH + H+ (R02855, EC 1.1.1.303). Catalysed by (R,R)-butanediol dehydrogenase / meso-butanediol dehydrogenase / diacetyl reductase: CAETHG_0385, CAETHG_0650, CAETHG_0653.
  Pyruvate => Acetyl-CoA. 2 Reduced ferredoxin + Acetyl-CoA + CO2 + 2 H+ <=> 2 Oxidized ferredoxin + Pyruvate + CoA (R01196, EC 1.2.7.1). Catalysed by pyruvate-ferredoxin/flavodoxin oxidoreductase: nifJ (CAETHG_0928), nifJ (CAETHG_3029).
  Butanal => Butanoyl-CoA. Butanal + CoA + NAD+ <=> Butanoyl-CoA + NADH + H+ (R01172, EC 1.2.1.10). Catalysed by acetaldehyde dehydrogenase (acetylating): CAETHG_1819, CAETHG_3287; acetaldehyde dehydrogenase / alcohol dehydrogenase: adhE (CAETHG_3747), adhE (CAETHG_3748).
  4-Hydroxybutanoic acid <=> Succinate semialdehyde. 4-Hydroxybutanoic acid + NAD+ <=> Succinate semialdehyde + NADH + H+ (R01644, EC 1.1.1.61). Catalysed by 4-hydroxybutyrate dehydrogenase: CAETHG_1741.
  meso-2,3-Butanediol <=> (S)-Acetoin. meso-2,3-Butanediol + NAD+ <=> (S)-Acetoin + NADH + H+ (R10504, EC 1.1.1.-). Catalysed by (R,R)-butanediol dehydrogenase / meso-butanediol dehydrogenase / diacetyl reductase: CAETHG_0385, CAETHG_0650, CAETHG_0653.
